Complex: Predicted complex ACADVL-ANXA8-DHRS4-DHRS4L2
Organism: Homo sapiens
Complex Portal accession: CPX-17907

Components:
1. ANXA8 (Annexin A8, UniProt P13928)
2. ACADVL (Very long-chain acyl-CoA dehydrogenase, mitochondrial, UniProt P49748)
3. DHRS4L2 (Dehydrogenase/reductase SDR family member 4-like 2, UniProt Q6PKH6)
4. DHRS4 (Dehydrogenase/reductase SDR family member 4, UniProt Q9BTZ2)

hu.MAP: huMAP3_10506.1
Evidence: machine learning method evidence used in automatic assertion (ECO:0008004)